Organism: Paludifilum halophilum. Proteins placed by automatic annotation (unreviewed entries).

Sub-pathway: N(2)-acetyl-L-ornithine from L-glutamate
Step 1 of 4: amino-acid N-acetyltransferase (EC 2.3.1.1); glutamate N-acetyltransferase (EC 2.3.1.35). Genes: argJ (CHM34_08135, A0A235B6Y9)
  L-glutamate + acetyl-CoA = N-acetyl-L-glutamate + CoA + H(+) [RHEA:24292]
  N(2)-acetyl-L-ornithine + L-glutamate = N-acetyl-L-glutamate + L-ornithine [RHEA:15349]
Step 2 of 4: acetylglutamate kinase (EC 2.7.2.8). Genes: argB (CHM34_08140, A0A235B6Z7)
  N-acetyl-L-glutamate + ATP = N-acetyl-L-glutamyl 5-phosphate + ADP [RHEA:14629]
Step 3 of 4: N-acetyl-gamma-glutamyl-phosphate reductase (EC 1.2.1.38). Genes: argC (CHM34_08130, A0A235B764)
  N-acetyl-L-glutamate 5-semialdehyde + phosphate + NADP(+) = N-acetyl-L-glutamyl 5-phosphate + NADPH + H(+) [RHEA:21588]
Step 4 of 4: acetylornithine transaminase (EC 2.6.1.11). Genes: argD (CHM34_08145, A0A235B911)
  N(2)-acetyl-L-ornithine + 2-oxoglutarate = N-acetyl-L-glutamate 5-semialdehyde + L-glutamate [RHEA:18049]

Sub-pathway: carbamoyl phosphate from bicarbonate
Step 1 of 1: carbamoyl-phosphate synthase (glutamine-hydrolyzing) (EC 6.3.5.5). Genes: carA (CHM34_15160, A0A235B2Y7), carA (CHM34_08150, A0A235B703)
  hydrogencarbonate + L-glutamine + 2 ATP + H2O = carbamoyl phosphate + L-glutamate + 2 ADP + phosphate + 2 H(+) [RHEA:18633]
  L-glutamine + H2O = L-glutamate + NH4(+) [RHEA:15889]
Step 1 of 1: carbamoyl-phosphate synthase (glutamine-hydrolyzing) (EC 6.3.5.5); carbamoyl-phosphate synthase (ammonia) (EC 6.3.4.16). Genes: carB (CHM34_15165, A0A235B2Y4), carB (CHM34_08155, A0A235B895)
  hydrogencarbonate + L-glutamine + 2 ATP + H2O = carbamoyl phosphate + L-glutamate + 2 ADP + phosphate + 2 H(+) [RHEA:18633]
  hydrogencarbonate + NH4(+) + 2 ATP = carbamoyl phosphate + 2 ADP + phosphate + 2 H(+) [RHEA:18029]

Sub-pathway: L-arginine from L-ornithine and carbamoyl phosphate
Step 2 of 3: argininosuccinate synthase (EC 6.3.4.5). Genes: argG (CHM34_08335, A0A235B8C1)
  L-citrulline + L-aspartate + ATP = 2-(N(omega)-L-arginino)succinate + AMP + diphosphate + H(+) [RHEA:10932]
Step 3 of 3: argininosuccinate lyase (EC 4.3.2.1). Genes: argH (CHM34_08340, A0A235B721)
  2-(N(omega)-L-arginino)succinate = fumarate + L-arginine [RHEA:24020]

Not placed at a step:
Other members. Genes: CHM34_00970 (A0A235BBE5), argR (CHM34_02185, A0A235BC09)

Pathway: L-arginine biosynthesis (amino-acid biosynthesis) in Paludifilum halophilum.
